Riboflavin/FAD biosynthesis in uncultured Gellertiella

Genome GCF_963457605.1 (Alphaproteobacteria); 8 of 12 orthologous groups present.

- ribA, GTP cyclohydrolase II (COG0807; EC 3.5.4.25): R2K59_RS15615 (WP_316652889.1, 365 aa)
- ArfB, 2-amino-5-formylamino-6-ribosylaminopyrimidin-4-one 5'-monophosphate deformylase (COG1402; EC 3.5.1.102): R2K59_RS06795 (WP_316655808.1, 250 aa)
- RibD1, Diaminohydroxyphosphoribosylaminopyrimidine deaminase (COG0117; EC 3.5.4.26): R2K59_RS17760 (WP_316653510.1, 370 aa)
- RibD2, 5-amino-6-(5-phosphoribosylamino)uracil reductase (COG1985; EC 1.1.1.193): R2K59_RS17760 (WP_316653510.1, 370 aa)
- RibB, 3,4-dihydroxy-2-butanone 4-phosphate synthase (COG0108; EC 4.1.99.12): R2K59_RS15615 (WP_316652889.1, 365 aa)
- RibE, 6,7-dimethyl-8-ribityllumazine synthase (COG0054; EC 2.5.1.78): R2K59_RS07580 (WP_316656084.1, 145 aa), R2K59_RS17780 (WP_316653514.1, 151 aa)
- RibC, Riboflavin synthase (COG0307; EC 2.5.1.9): R2K59_RS17765 (WP_316653511.1, 205 aa)
- RibF1, FAD synthase (COG0196; EC 2.7.7.2): R2K59_RS15090 (WP_316652701.1, 326 aa)
Not found in this genome: gch3 (COG2429), RibCA (COG1731), RifK (COG1339), RibL (COG0615)
